Organism: Rhodothermus marinus DSM 4252. Proteins placed by automatic annotation (unreviewed entries).

Member: starch synthase (EC 2.4.1.21). Genes: glgA (Rmar_1982, D0MKF3)
  [(1->4)-alpha-D-glucosyl](n) + ADP-alpha-D-glucose = [(1->4)-alpha-D-glucosyl](n+1) + ADP + H(+) [RHEA:18189]
Other members. Genes: glgB (Rmar_1886, D0MJW1)

Pathway: glycogen biosynthesis (glycan biosynthesis) in Rhodothermus marinus DSM 4252.
